Pathway: Streptomycin biosynthesis - Caprimulgus europaeus (Eurasian nightjar)
KEGG pathway ceur00521
Organism: Caprimulgus europaeus (Eurasian nightjar)
Genes are placed on KEGG's reference pathway by orthology. The organism may not use every step.
Only part of this genome's gene assignments is listed here.
Class: Metabolism > Biosynthesis of other secondary metabolites

Streptomycin is an aminocyclitol-aminoglycoside antibiotic produced by Streptomyces griseus. Streptomycin consists of aminocyclitol (streptidine), 6-deoxyhexose (streptose), and N-methyl-L-glucosamine moieties, which are formed by independent biosynthetic pathways. All of the moieties are derived from D-glucose. The streptidine moiety is synthesized via myo-inositol, which is then oxidized at C-1 and transaminated to give scyllo-inosamine. After phosphorylation, the compound is transamidinated by arginine. The same procedure is repeated at the C-3 position. The streptose moiety is made from D-glucose via a dTDP-glucose pathway. The exact biosynthetic route for the N-methyl-L-glucosamine moiety is unknown, though the biosynthetic gene cluster have been proposed.

## Reactions
D-Glucose 1-phosphate <=> D-Glucose 6-phosphate (R08639, EC 5.4.2.2). Catalysed by phosphoglucomutase: PGM1 (306723795).
D-Glucose 6-phosphate <=> 1D-myo-Inositol 3-phosphate (R07324, EC 5.5.1.4). Catalysed by myo-inositol-1-phosphate synthase: ISYNA1 (306729711).
1D-myo-Inositol 3-phosphate => myo-Inositol. 1D-myo-Inositol 3-phosphate + H2O <=> myo-Inositol + Orthophosphate (R01187, EC 3.1.3.25). Catalysed by myo-inositol-1(or 4)-monophosphatase: IMPA2 (306716408), IMPA1 (306717170).
D-Glucose => D-Glucose 6-phosphate. ATP + D-Glucose <=> ADP + D-Glucose 6-phosphate (R00299, EC 2.7.1.1). Catalysed by hexokinase: LOC306719340 (306719340), HK1 (306719341), HK3 (306721081), HK2 (306729913).
